# Cellular respiration > tricarboxylic acid cycle > mitochondrial NAD-dependent malic enzyme

Organism: Pisum sativum
Source: MapMan bin assignment (PLAZA 5.0)

Genes assigned to this bin (3):
- Psat3g111680
- Psat4g152880
- Psat4g218960

Identifier: 2.3.9
Parent bin: Cellular respiration > tricarboxylic acid cycle
